# Vancomycin resistance - Stenotrophomonas indicatrix
KEGG pathway sinc01502
Organism: Stenotrophomonas indicatrix (Prokaryotes > Bacteria > other Gammaproteobacteria > Stenotrophomonas)
Projected from a reference pathway through KEGG orthologs, so not all of it need apply to this organism.
Class: Human Diseases > Drug resistance: antimicrobial

Genes
vanX (DAIF1_04000): D-alanyl-D-alanine dipeptidase [K08641; EC 3.4.13.22]
ddlA (DAIF1_01850): D-alanine--D-alanine ligase A [K01921; EC 6.3.2.4]
ddlB (DAIF1_06740): D-alanine--D-alanine ligase B [K01921; EC 6.3.2.4]
dadX (DAIF1_05050): alanine racemase, catabolic [K01775; EC 5.1.1.1]
murF (DAIF1_06690): UDP-N-acetylmuramoyl-tripeptide--D-alanyl-D-alanine ligase [K01929; EC 6.3.2.10]
mraY (DAIF1_06700): phospho-N-acetylmuramoyl-pentapeptide-transferase [K01000; EC 2.7.8.13]
murG (DAIF1_06720): UDP-N-acetylglucosamine--N-acetylmuramyl-(pentapeptide) pyrophosphoryl-undecaprenol N-acetylglucosamine transferase [K02563; EC 2.4.1.227]
DAIF1_11700: D-alanyl-D-alanine carboxypeptidase [K07260; EC 3.4.17.14]
